Pathway: C5-Branched dibasic acid metabolism - Nitrosomonas sp. AL212
KEGG pathway nit00660
Organism: Nitrosomonas sp. AL212 (Prokaryotes > Bacteria > Betaproteobacteria > Nitrosomonas)
Derived from the reference map by orthology, which does not show that the pathway is active here.
Class: Metabolism > Carbohydrate metabolism

Isoleucine biosynthesis, pyruvate => 2-oxobutanoate (module M00535, partly present)
(1) Pyruvate => (R)-2-Methylmalate. Reaction R07399. No gene is listed for this step.
(2) (R)-2-Methylmalate <=> 2-Methylmaleate. (R)-2-Methylmalate <=> 2-Methylmaleate + H2O (R03896, EC 4.2.1.35). Catalysed by 3-isopropylmalate/(R)-2-methylmalate dehydratase large subunit: NAL212_0971; 3-isopropylmalate/(R)-2-methylmalate dehydratase small subunit: NAL212_0972.
(3) 2-Methylmaleate <=> D-erythro-3-Methylmalate. 2-Methylmaleate + H2O <=> D-erythro-3-Methylmalate (R03898, EC 4.2.1.35). Catalysed by 3-isopropylmalate/(R)-2-methylmalate dehydratase large subunit: NAL212_0971; 3-isopropylmalate/(R)-2-methylmalate dehydratase small subunit: NAL212_0972.
(4) D-erythro-3-Methylmalate <=> 2-Oxobutanoate. 2-Oxobutanoate + CO2 + NADH + H+ <=> D-erythro-3-Methylmalate + NAD+ (R00994, EC 1.1.1.85). Catalysed by 3-isopropylmalate dehydrogenase: NAL212_0973.

Further reactions
- Pyruvate => (S)-2-Acetolactate. (S)-2-Acetolactate + CO2 <=> 2 Pyruvate (R00226, EC 2.2.1.6). Catalysed by acetolactate synthase I/II/III large subunit: NAL212_2185; acetolactate synthase I/III small subunit: NAL212_2184.
- Propanoyl-CoA + Glyoxylate <=> L-erythro-3-Methylmalyl-CoA (R00934, EC 4.1.3.24). Catalysed by malyl-CoA/(S)-citramalyl-CoA lyase: NAL212_0420.
- Itaconate <=> Itaconyl-CoA. ATP + Itaconate + CoA <=> ADP + Orthophosphate + Itaconyl-CoA (R02404, EC 6.2.1.5). Catalysed by succinyl-CoA synthetase alpha subunit: NAL212_1322; succinyl-CoA synthetase beta subunit: NAL212_1323.
- (3S)-Citramalyl-CoA <=> Pyruvate. (3S)-Citramalyl-CoA <=> Acetyl-CoA + Pyruvate (R00237, EC 4.1.3.25). Catalysed by malyl-CoA/(S)-citramalyl-CoA lyase: NAL212_0420.
